1926276.3 (emmamglass/ProbioticsAndWomensHealth): Drug metabolism - cytochrome P450
Organism: Actinomyces culturomici
4 reactions and 4 genes.
The model file names no subsystems; reactions are grouped by the subsystem or pathway that their identifiers have in BiGG, VMH, KEGG or MetaCyc, so a group may be only a fragment of its pathway.
Identifiers like kra:Krad_2224 are KEGG genes, often of other species, which seem to stand in for this genome's matching genes.

1. 2-phenyl-1,3-propanediol monocarbamate:NAD+ oxidoreductase, EC 1.1.1.1
   2-Phenyl-1,3-propanediol monocarbamate + NAD <-> 3-Carbamoyl-2-phenylpropionaldehyde + NADH + H+  (cytosol)
   Genes: kra:Krad_2224 or paus:NCTC13651_01146 or gvi:gll4111

2. 4-hydroxy-5-phenyltetrahydro-1,3-oxazin-2-one:NAD+ oxidoreductase, EC 1.1.1.1
   4-Hydroxy-5-phenyltetrahydro-1,3-oxazin-2-one + NAD -> 5-Phenyl-1,3-oxazinane-2,4-dione + NADH + H+  (cytosol)
   Genes: kra:Krad_2224 or paus:NCTC13651_01146 or gvi:gll4111

3. alcophosphamide:NAD+ oxidoreductase, EC 1.1.1.1
   Aldophosphamide + NADH + H+ <-> Alcophosphamide + NAD  (cytosol)
   Genes: kra:Krad_2224 or paus:NCTC13651_01146 or gvi:gll4111

4. 4-Glutathionyl Cyclophosphamide Hydrolase, EC 2.5.1.18
   GSH + Aldophosphamide <-> 4-Glutathionyl cyclophosphamide + H2O  (cytosol)
   Genes: abs:AZOBR_p1130155